# Valine, leucine and isoleucine biosynthesis - Deinococcus ficus
KEGG pathway dfc00290
Organism: Deinococcus ficus (Prokaryotes > Bacteria > Deinococcota > Deinococcus)
The steps and any description are KEGG's general ones. This genome's genes are matched to them by orthology.
Class: Metabolism > Amino acid metabolism

[Valine/isoleucine biosynthesis, pyruvate => valine / 2-oxobutanoate => isoleucine (module M00019, complete in this genome)]
1) Pyruvate => (S)-2-Acetolactate. (S)-2-Acetolactate + CO2 <=> 2 Pyruvate (R00226, EC 2.2.1.6). Catalysed by acetolactate synthase I/II/III large subunit: DFI_08385; acetolactate synthase I/III small subunit: DFI_08390.
2) (S)-2-Acetolactate <=> 3-Hydroxy-3-methyl-2-oxobutanoic acid (R05071, EC 1.1.1.86). Catalysed by ketol-acid reductoisomerase: DFI_08395.
3) 3-Hydroxy-3-methyl-2-oxobutanoic acid <=> (R)-2,3-Dihydroxy-3-methylbutanoate. (R)-2,3-Dihydroxy-3-methylbutanoate + NADP+ <=> 3-Hydroxy-3-methyl-2-oxobutanoic acid + NADPH + H+ (R04440, EC 1.1.1.86). Catalysed by ketol-acid reductoisomerase: DFI_08395.
- Alternative to steps 2-3: (S)-2-Acetolactate => (R)-2,3-Dihydroxy-3-methylbutanoate. (R)-2,3-Dihydroxy-3-methylbutanoate + NADP+ <=> (S)-2-Acetolactate + NADPH + H+ (R04439, EC 1.1.1.86). Catalysed by ketol-acid reductoisomerase: DFI_08395.
4) (R)-2,3-Dihydroxy-3-methylbutanoate => 3-Methyl-2-oxobutanoic acid. (R)-2,3-Dihydroxy-3-methylbutanoate <=> 3-Methyl-2-oxobutanoic acid + H2O (R04441, EC 4.2.1.9). Catalysed by dihydroxy-acid dehydratase: DFI_07450.
5) 3-Methyl-2-oxobutanoic acid => L-Valine. L-Valine + 2-Oxoglutarate <=> 3-Methyl-2-oxobutanoic acid + L-Glutamate (R01214, EC 2.6.1.42). Catalysed by branched-chain amino acid aminotransferase: DFI_07960.
6) New starting compound: 2-Oxobutanoate => (S)-2-Aceto-2-hydroxybutanoate. Pyruvate + 2-Oxobutanoate <=> (S)-2-Aceto-2-hydroxybutanoate + CO2 (R08648, EC 2.2.1.6). Catalysed by acetolactate synthase I/II/III large subunit: DFI_08385; acetolactate synthase I/III small subunit: DFI_08390.
7) (S)-2-Aceto-2-hydroxybutanoate <=> (R)-3-Hydroxy-3-methyl-2-oxopentanoate (R05069, EC 1.1.1.86). Catalysed by ketol-acid reductoisomerase: DFI_08395.
8) (R)-3-Hydroxy-3-methyl-2-oxopentanoate <=> (R)-2,3-Dihydroxy-3-methylpentanoate. (R)-2,3-Dihydroxy-3-methylpentanoate + NADP+ <=> (R)-3-Hydroxy-3-methyl-2-oxopentanoate + NADPH + H+ (R05068, EC 1.1.1.86). Catalysed by ketol-acid reductoisomerase: DFI_08395.
9) (R)-2,3-Dihydroxy-3-methylpentanoate => (S)-3-Methyl-2-oxopentanoic acid. (R)-2,3-Dihydroxy-3-methylpentanoate <=> (S)-3-Methyl-2-oxopentanoic acid + H2O (R05070, EC 4.2.1.9). Catalysed by dihydroxy-acid dehydratase: DFI_07450.
10) (S)-3-Methyl-2-oxopentanoic acid => L-Isoleucine. L-Isoleucine + 2-Oxoglutarate <=> (S)-3-Methyl-2-oxopentanoic acid + L-Glutamate (R02199, EC 2.6.1.42). Catalysed by branched-chain amino acid aminotransferase: DFI_07960.

[Leucine biosynthesis, 2-oxoisovalerate => 2-oxoisocaproate (module M00432, complete in this genome)]
1) 3-Methyl-2-oxobutanoic acid + Acetyl-CoA => alpha-Isopropylmalate. alpha-Isopropylmalate + CoA <=> Acetyl-CoA + 3-Methyl-2-oxobutanoic acid + H2O (R01213, EC 2.3.3.13). Catalysed by 2-isopropylmalate synthase: DFI_08405.
2) alpha-Isopropylmalate <=> (2R,3S)-3-Isopropylmalate. alpha-Isopropylmalate <=> 2-Isopropylmaleate + H2O (R03968, EC 4.2.1.33). Catalysed by 3-isopropylmalate/(R)-2-methylmalate dehydratase large subunit: DFI_08790; 3-isopropylmalate/(R)-2-methylmalate dehydratase small subunit: DFI_08780. Then: (2R,3S)-3-Isopropylmalate <=> 2-Isopropylmaleate + H2O (R04001, EC 4.2.1.33). Catalysed by 3-isopropylmalate/(R)-2-methylmalate dehydratase large subunit: DFI_08790; 3-isopropylmalate/(R)-2-methylmalate dehydratase small subunit: DFI_08780.
3) (2R,3S)-3-Isopropylmalate => 4-Methyl-2-oxopentanoate. (2R,3S)-3-Isopropylmalate + NAD+ <=> (2S)-2-Isopropyl-3-oxosuccinate + NADH + H+ (R04426, EC 1.1.1.85). Catalysed by 3-isopropylmalate dehydrogenase: DFI_08775. Then: 4-Methyl-2-oxopentanoate + CO2 <=> (2S)-2-Isopropyl-3-oxosuccinate (R01652). Non-enzymatic.

[Isoleucine biosynthesis, pyruvate => 2-oxobutanoate (module M00535, partly present)]
1) Pyruvate => (R)-2-Methylmalate. Reaction R07399. No gene is listed for this step.
2) (R)-2-Methylmalate => 2-Methylmaleate. (R)-2-Methylmalate <=> 2-Methylmaleate + H2O (R03896, EC 4.2.1.35). Catalysed by 3-isopropylmalate/(R)-2-methylmalate dehydratase large subunit: DFI_08790; 3-isopropylmalate/(R)-2-methylmalate dehydratase small subunit: DFI_08780.
3) 2-Methylmaleate => D-erythro-3-Methylmalate. 2-Methylmaleate + H2O <=> D-erythro-3-Methylmalate (R03898, EC 4.2.1.35). Catalysed by 3-isopropylmalate/(R)-2-methylmalate dehydratase large subunit: DFI_08790; 3-isopropylmalate/(R)-2-methylmalate dehydratase small subunit: DFI_08780.
4) D-erythro-3-Methylmalate => 2-Oxobutanoate. 2-Oxobutanoate + CO2 + NADH + H+ <=> D-erythro-3-Methylmalate + NAD+ (R00994, EC 1.1.1.85). Catalysed by 3-isopropylmalate dehydrogenase: DFI_08775.

[Further reactions]
- L-Threonine => 2-Oxobutanoate. L-Threonine <=> 2-Oxobutanoate + Ammonia (R00996, EC 4.3.1.19). Catalysed by threonine dehydratase: DFI_10125.
- 3-Methyl-2-oxobutanoic acid => L-Valine. L-Valine + H2O + NAD+ <=> 3-Methyl-2-oxobutanoic acid + Ammonia + NADH + H+ (R01434, EC 1.4.1.9). Catalysed by leucine dehydrogenase: DFI_00100.
- (S)-3-Methyl-2-oxopentanoic acid => L-Isoleucine. L-Isoleucine + NAD+ + H2O <=> (S)-3-Methyl-2-oxopentanoic acid + Ammonia + NADH + H+ (R02196, EC 1.4.1.9). Catalysed by leucine dehydrogenase: DFI_00100.
- L-Leucine <=> 4-Methyl-2-oxopentanoate. L-Leucine + H2O + NAD+ <=> 4-Methyl-2-oxopentanoate + Ammonia + NADH + H+ (R01088, EC 1.4.1.9). Catalysed by leucine dehydrogenase: DFI_00100.
- L-Leucine <=> 4-Methyl-2-oxopentanoate. L-Leucine + 2-Oxoglutarate <=> 4-Methyl-2-oxopentanoate + L-Glutamate (R01090, EC 2.6.1.42). Catalysed by branched-chain amino acid aminotransferase: DFI_07960.

[Modules complete in this genome]
- Valine/isoleucine biosynthesis, pyruvate => valine / 2-oxobutanoate => isoleucine (M00019)
- Isoleucine biosynthesis, threonine => 2-oxobutanoate => isoleucine (M00570)
- Leucine biosynthesis, 2-oxoisovalerate => 2-oxoisocaproate (M00432)
